Protein translocation > nucleus > nucleocytoplasmic transport > nuclear pore complex (NPC) > nuclear basket > nucleoporin (NUP1/NUP136)
Triticum aestivum, MapMan bin assignment (PLAZA 5.0)

Identifier: 23.5.1.1.5.3
Parent bin: Protein translocation > nucleus > nucleocytoplasmic transport > nuclear pore complex (NPC) > nuclear basket

Genes assigned to this bin (6):
TraesCS5A03G1009600, LOC123102888, TraesCS5D03G0955300, LOC123110904, LOC123120397, TraesCS5B03G1055700
